Path2Models BMID000000141148: Fatty acid elongation
Organism: Thermococcus sibiricus (strain MM 739 / DSM 12597)
1 reaction and 1 gene.
The model assigns no subsystems; reactions are grouped by the KEGG pathway of their KEGG reaction, so a group may be only a fragment of its pathway. Arrows are two-way because the pipeline did not curate directions.

- CoA + 3-oxohexanoyl-CoA ⇌ acetyl-CoA(4-) + butanoyl-CoA in the intracellular. butanoyl-CoA:acetyl-CoA C-butanoyltransferase (EC 2.3.1.155, 2.3.1.16, 2.3.1.9), encoded by TSIB_RS03920.